L-proline biosynthesis in Nocardioides cavernae

Class: Amino-acid biosynthesis. Proteins placed by automatic annotation (unreviewed entries).

Sub-pathway: L-glutamate 5-semialdehyde from L-glutamate
Step 1 of 2: glutamate 5-kinase (EC 2.7.2.11). Genes: proB (F4692_000199, A0A7Y9KQ03)
  L-glutamate + ATP = L-glutamyl 5-phosphate + ADP [RHEA:14877]
Step 2 of 2: glutamate-5-semialdehyde dehydrogenase (EC 1.2.1.41). Genes: proA (F4692_002913, A0A7Y9KSQ0)
  L-glutamate 5-semialdehyde + phosphate + NADP(+) = L-glutamyl 5-phosphate + NADPH + H(+) [RHEA:19541]

Sub-pathway: L-proline from L-glutamate 5-semialdehyde
Step 1 of 1: pyrroline-5-carboxylate reductase (EC 1.5.1.2). Genes: proC (F4692_002016, A0A7Y9KTI1)
  L-proline + NAD(+) = (S)-1-pyrroline-5-carboxylate + NADH + 2 H(+) [RHEA:14105]
  L-proline + NADP(+) = (S)-1-pyrroline-5-carboxylate + NADPH + 2 H(+) [RHEA:14109]

Not placed at a step:
Other members. Genes: F4692_002919 (A0A7Y9H4Z7)
